Organism: Desulfococcus multivorans DSM 2059. Proteins placed by automatic annotation (unreviewed entries).

Sub-pathway: FMN from riboflavin (ATP route)
Step 1 of 1: riboflavin kinase (EC 2.7.1.26); FAD synthase (EC 2.7.7.2). Genes: dsmv_2773 (S7TPG1)
  riboflavin + ATP = FMN + ADP + H(+) [RHEA:14357]
  FMN + ATP + H(+) = FAD + diphosphate [RHEA:17237]

Pathway: FMN biosynthesis (cofactor biosynthesis) in Desulfococcus multivorans DSM 2059.
